A KEGG organism pathway
Organism: Polaribacter reichenbachii (Prokaryotes > Bacteria > Bacteroidota > Polaribacter)
The steps and any description are KEGG's general ones. This genome's genes are matched to them by orthology.
Only part of this genome's gene assignments is listed here.

## Reaction sequence 1
1) L-Methionine => S-Adenosyl-L-methionine. Orthophosphate + Diphosphate + S-Adenosyl-L-methionine <=> ATP + L-Methionine + H2O (R00177, EC 2.5.1.6). Catalysed by S-adenosylmethionine synthetase: BW723_08735.
2) S-Adenosyl-L-methionine => S-Adenosyl-L-homocysteine. S-Adenosyl-L-methionine + DNA cytosine <=> S-Adenosyl-L-homocysteine + 5-Methylcytosine in DNA (R04858, EC 2.1.1.37). Catalysed by DNA (cytosine-5)-methyltransferase 1: BW723_08715, BW723_14140, BW723_16060.
3) S-Adenosyl-L-homocysteine => L-Homocysteine. S-Adenosyl-L-homocysteine + H2O <=> Adenosine + L-Homocysteine (R00192, EC 3.13.2.1). Catalysed by adenosylhomocysteinase: BW723_07305.
4) L-Serine + L-Homocysteine => L-Cystathionine. L-Serine + L-Homocysteine <=> L-Cystathionine + H2O (R01290, EC 4.2.1.22). Catalysed by cystathionine beta-synthase: BW723_11200, BW723_11670.

## Reaction sequence 2 (genes listed for only part of it)
1) Tetrahydrofolate <=> 5,10-Methylenetetrahydrofolate. 5,10-Methylenetetrahydrofolate + Glycine + H2O <=> Tetrahydrofolate + L-Serine (R00945, EC 2.1.2.1). Catalysed by glycine hydroxymethyltransferase: glyA (BW723_13710).
2) 5,10-Methylenetetrahydrofolate <=> 5,10-Methenyltetrahydrofolate. 5,10-Methylenetetrahydrofolate + NADP+ <=> 5,10-Methenyltetrahydrofolate + NADPH (R01220, EC 1.5.1.5). Catalysed by methylenetetrahydrofolate dehydrogenase (NADP+) / methenyltetrahydrofolate cyclohydrolase: BW723_11890.
3) 5,10-Methenyltetrahydrofolate <=> 10-Formyltetrahydrofolate. 5,10-Methenyltetrahydrofolate + H2O <=> 10-Formyltetrahydrofolate + H+ (R01655, EC 3.5.4.9). Catalysed by methylenetetrahydrofolate dehydrogenase (NADP+) / methenyltetrahydrofolate cyclohydrolase: BW723_11890.
4) 10-Formyltetrahydrofolate <=> Tetrahydrofolate. Reaction R00943.

## Further reactions
  5-Methyltetrahydrofolate <=> Tetrahydrofolate. 5-Methyltetrahydrofolate + L-Homocysteine <=> Tetrahydrofolate + L-Methionine (R00946, EC 2.1.1.13). Catalysed by 5-methyltetrahydrofolate--homocysteine methyltransferase: BW723_08825, BW723_08830.
  Tetrahydrofolate <=> 5,10-Methylenetetrahydrofolate. [Protein]-S8-aminomethyldihydrolipoyllysine + Tetrahydrofolate <=> Dihydrolipoylprotein + 5,10-Methylenetetrahydrofolate + Ammonia (R04125, EC 2.1.2.10). Catalysed by glycine cleavage system T protein (aminomethyltransferase): BW723_13245.
  5,10-Methylenetetrahydrofolate <=> Dihydrofolate. dUMP + 5,10-Methylenetetrahydrofolate <=> Dihydrofolate + dTMP (R02101, EC 2.1.1.45). Catalysed by thymidylate synthase: BW723_08665.
  Dihydrofolate <=> Tetrahydrofolate. Tetrahydrofolate + NAD+ <=> Dihydrofolate + NADH + H+ (R00936, EC 1.5.1.3). Catalysed by dihydrofolate reductase: BW723_08675.
  Dihydrofolate <=> Tetrahydrofolate. Tetrahydrofolate + NADP+ <=> Dihydrofolate + NADPH + H+ (R00939, EC 1.5.1.3). Catalysed by dihydrofolate reductase: BW723_08675.
  5,10-Methylenetetrahydrofolate => 5-Methyltetrahydrofolate. 5-Methyltetrahydrofolate + NAD+ <=> 5,10-Methylenetetrahydrofolate + NADH + H+ (R07168, EC 1.5.1.54). Catalysed by methylenetetrahydrofolate reductase (NADH): BW723_08835.
  5,10-Methenyltetrahydrofolate => Folinic acid. Folinic acid <=> 5,10-Methenyltetrahydrofolate + H2O (R02300, EC 2.1.2.10). Catalysed by glycine cleavage system T protein (aminomethyltransferase): BW723_13245.
  Folinic acid => 5,10-Methenyltetrahydrofolate. ATP + Folinic acid + H+ <=> ADP + Orthophosphate + 5,10-Methenyltetrahydrofolate (R02301, EC 6.3.3.2). Catalysed by 5-formyltetrahydrofolate cyclo-ligase: BW723_02170.
  5,10-Methenyltetrahydrofolate => Tetrahydrofolate. 5'-Phosphoribosylglycinamide + 5,10-Methenyltetrahydrofolate + H2O <=> 5'-Phosphoribosyl-N-formylglycinamide + Tetrahydrofolate (R04326, EC 2.1.2.2). Catalysed by phosphoribosylglycinamide formyltransferase 1: BW723_05680.
  10-Formyltetrahydrofolate => Tetrahydrofolate. 10-Formyltetrahydrofolate + H2O <=> Formate + Tetrahydrofolate (R00944, EC 3.5.1.10). Catalysed by formyltetrahydrofolate deformylase: BW723_11045.
  10-Formyltetrahydrofolate <=> Tetrahydrofolate. 10-Formyltetrahydrofolate + 5'-Phosphoribosylglycinamide <=> Tetrahydrofolate + 5'-Phosphoribosyl-N-formylglycinamide (R04325, EC 2.1.2.2). Catalysed by phosphoribosylglycinamide formyltransferase 1: BW723_05680.
  10-Formyltetrahydrofolate <=> Tetrahydrofolate. 10-Formyltetrahydrofolate + 1-(5'-Phosphoribosyl)-5-amino-4-imidazolecarboxamide <=> Tetrahydrofolate + 1-(5'-Phosphoribosyl)-5-formamido-4-imidazolecarboxamide (R04560, EC 2.1.2.3). Catalysed by phosphoribosylaminoimidazolecarboxamide formyltransferase / IMP cyclohydrolase: BW723_02390.
  Folate => Tetrahydrofolate. Tetrahydrofolate + 2 NAD+ <=> Folate + 2 NADH + 2 H+ (R00937, EC 1.5.1.3). Catalysed by dihydrofolate reductase: BW723_08675.
  Folate => Tetrahydrofolate. Tetrahydrofolate + 2 NADP+ <=> Folate + 2 NADPH + 2 H+ (R00940, EC 1.5.1.3). Catalysed by dihydrofolate reductase: BW723_08675.
  Folate <=> Dihydrofolate. Dihydrofolate + NAD+ <=> Folate + NADH + H+ (R02235, EC 1.5.1.3). Catalysed by dihydrofolate reductase: BW723_08675.
  Folate <=> Dihydrofolate. Dihydrofolate + NADP+ <=> Folate + NADPH + H+ (R02236, EC 1.5.1.3). Catalysed by dihydrofolate reductase: BW723_08675.

## Other genes on the map
  BW723_01135: glycine dehydrogenase (aminomethyl-transferring) [K00281; EC 1.4.4.2]
  BW723_07465: dihydrolipoyl dehydrogenase [K00382; EC 1.8.1.4]
  BW723_11165: dihydrolipoyl dehydrogenase [K00382; EC 1.8.1.4]
  BW723_09085: glycine cleavage system protein H [K02437]

This pathway is One carbon pool by folate - Polaribacter reichenbachii.
KEGG pathway prn00670
Class: Metabolism > Metabolism of cofactors and vitamins

## Modules complete in this genome
  Methionine degradation (M00035)
  Glycine cleavage system (M00621)
